Organism: Oropetium thomaeum
Source: MapMan bin assignment (PLAZA 5.0)

Genes assigned to this bin (2):
- Ot_Chr1_g19979
- Ot_Chr4_g00076

MapMan bin: RNA processing > RNA modification > mRNA methylation > adenosine N6-methylation > adenosine N6-methyltransferase complex > component MTB
Identifier: 16.5.8.1.1.2
Parent bin: RNA processing > RNA modification > mRNA methylation > adenosine N6-methylation > adenosine N6-methyltransferase complex
